DTTP biosynthesis in Methanocalculus chunghsingensis

Class: Pyrimidine metabolism. Proteins placed by automatic annotation (unreviewed entries).

Other members. Genes: thyA (RJ53_07220, A0A8J7WAT6)
